Organism: Flavobacterium hercynium. Proteins placed by automatic annotation (unreviewed entries).

Sub-pathway: N-formimidoyl-L-glutamate from L-histidine
Step 1 of 3: histidine ammonia-lyase (EC 4.3.1.3). Genes: B0A66_20900 (A0A226GR77)
  L-histidine = trans-urocanate + NH4(+) [RHEA:21232]
Step 2 of 3: urocanate hydratase (EC 4.2.1.49). Genes: B0A66_22000 (A0A226GP62)
  4-imidazolone-5-propanoate = trans-urocanate + H2O [RHEA:13101]
Step 3 of 3: imidazolonepropionase (EC 3.5.2.7). Genes: hutI (B0A66_19375, A0A226GVQ9)
  4-imidazolone-5-propanoate + H2O = N-formimidoyl-L-glutamate [RHEA:23660]

Pathway: L-histidine degradation into L-glutamate (amino-acid degradation) in Flavobacterium hercynium.
